Selenocysteinyl-tRNA(Sec) biosynthesis in Desulfovibrio litoralis DSM 11393

Class: Aminoacyl-tRNA biosynthesis. Proteins placed by automatic annotation (unreviewed entries).

Sub-pathway: L-seryl-tRNA(Sec) from L-serine and tRNA(Sec)
Step 1 of 1: serine--tRNA ligase (EC 6.1.1.11). Genes: serS (SAMN02745728_01216, A0A1M7SSA6)
  tRNA(Ser) + L-serine + ATP = L-seryl-tRNA(Ser) + AMP + diphosphate + H(+) [RHEA:12292]
  tRNA(Sec) + L-serine + ATP = L-seryl-tRNA(Sec) + AMP + diphosphate + H(+) [RHEA:42580]

Sub-pathway: selenocysteinyl-tRNA(Sec) from L-seryl-tRNA(Sec) (bacterial route)
Step 1 of 1: L-seryl-tRNA(Sec) selenium transferase (EC 2.9.1.1). Genes: selA (SAMN02745728_01022, A0A1M7SM32)
  L-seryl-tRNA(Sec) + selenophosphate + H(+) = L-selenocysteinyl-tRNA(Sec) + phosphate [RHEA:22728]
